Organism: Segnochrobactrum spirostomi. Proteins placed by automatic annotation (unreviewed entries).

Member: ribonucleoside-diphosphate reductase (EC 1.17.4.1). Genes: F0357_04610 (A0A6A7XZ46), F0357_04605 (A0A6A7XZI3)
  a 2'-deoxyribonucleoside 5'-diphosphate + [thioredoxin]-disulfide + H2O = a ribonucleoside 5'-diphosphate + [thioredoxin]-dithiol [RHEA:23252]

Pathway: DNA replication (genetic information processing) in Segnochrobactrum spirostomi.
